EMBL GEMs Bacillus oceanisediminis 2691: Purine metabolism
Organism: Bacillus oceanisediminis 2691
5 reactions and 4 genes.
The model file names no subsystems; reactions are grouped by the subsystem or pathway that their identifiers have in BiGG, VMH, KEGG or MetaCyc, so a group may be only a fragment of its pathway.

1. Allantoin transport in via proton symport
   Allantoin [extracellular space] + H+ [extracellular space] <=> Allantoin [cytosol] + H+ [cytosol]

2. Deoxyadenosine kinase, EC 2.7.1.76
   ATP + Deoxyadenosine => ADP + DAMP + H+  (cytosol)
   Genes: WP_009336768.1

3. Deoxyguanosine kinase, EC 2.7.1.113, 2.7.1.145, 2.7.1.74
   ATP + Deoxyguanosine => ADP + DGMP + H+  (cytosol)
   Genes: WP_009336769.1

4. Gnnuc, EC 3.2.2.8
   Guanosine + H2O => Guanine + D-Ribose  (cytosol)
   Genes: WP_019379655.1

5. Nucleoside diphosphate kinase  ATPIDP, EC 2.7.4.6
   ATP + IDP => ADP + ITP  (cytosol)
   Genes: WP_019380387.1

Genes: WP_009336768.1, WP_009336769.1, WP_019379655.1, WP_019380387.1